Organism: Clostridium estertheticum. Proteins placed by automatic annotation (unreviewed entries).

Sub-pathway: indole and pyruvate from L-tryptophan
Step 1 of 1: tryptophanase (EC 4.1.99.1). Genes: tnaA (A7L45_03865, A0A1J0GD35)
  L-tryptophan + H2O = indole + pyruvate + NH4(+) [RHEA:19553]

Pathway: L-tryptophan degradation via pyruvate pathway (amino-acid degradation) in Clostridium estertheticum.
